Gluconeogenesis in Rohdeia mirabilis

Class: Carbohydrate biosynthesis. Proteins placed by automatic annotation (unreviewed entries).

Member: pyruvate, water dikinase (EC 2.7.9.2). Genes: ppsA (Pla163_04860, A0A518CVY9)
  pyruvate + ATP + H2O = phosphoenolpyruvate + AMP + phosphate + 2 H(+) [RHEA:11364]
Member: glucose-6-phosphate isomerase (EC 5.3.1.9). Genes: pgi (Pla163_09700, A0A518CXB4)
  alpha-D-glucose 6-phosphate = beta-D-fructose 6-phosphate [RHEA:11816]
Member: triose-phosphate isomerase (EC 5.3.1.1). Genes: tpiA (Pla163_34120, A0A518D445)
  D-glyceraldehyde 3-phosphate = dihydroxyacetone phosphate [RHEA:18585]
Member: phosphoenolpyruvate carboxykinase (ATP) (EC 4.1.1.49). Genes: pckA (Pla163_32590, A0A518D3Q6)
  oxaloacetate + ATP = phosphoenolpyruvate + ADP + CO2 [RHEA:18617]
